One subsystem of 2792979.8 (emmamglass/bacterialvaginosis_interactions), a genome-scale metabolic model of Gardnerella swidsinskii: 8 reactions and 7 genes.
The model file names no subsystems; reactions are grouped by the subsystem or pathway that their identifiers have in BiGG, VMH, KEGG or MetaCyc, so a group may be only a fragment of its pathway.
The model names genes by KEGG entries, such as xph:XppCFBP6546_13635. These are probably homologs, not this organism's own genes.

reaction | equation | compartment | EC | gene rule | PMID
cardiolipin synthase | 2 Phosphatidylglycerol ⇌ Glycerol + Cardiolipin | cytosol | 2.7.8.- | xph:XppCFBP6546_13635 | -
Cdp-Diacylglycerol:Phosphatidylglycerol 3-Phosphatidyltransferase | CDP-diacylglycerol + Phosphatidylglycerol ⇌ Cardiolipin + CMP + H+ | cytosol | 2.7.8.- | gva:HMPREF0424_0802 | -
Phsophatidyl-L-serine carboxy-lyase | ps_BS + H+ ⇌ Phosphatidylethanolamine + CO2 | cytosol | 4.1.1.65 | tts:Ththe16_1193 | -
1.1.1.8-RXN | Glycerol-3-phosphate + NAD ⇌ NADH + H+ + Glycerone-phosphate | cytosol | 1.1.1.8, 1.1.1.94 | gva:HMPREF0424_1234 | -
Glycerol-3-Phosphate Dehydrogenase (Nad(P)+)-(Nadp) | NADP + Glycerol-3-phosphate ⇌ NADPH + H+ + Glycerone-phosphate | cytosol | 1.1.1.94 | gva:HMPREF0424_1234 | -
CTP:phosphatidate cytidyltransferase | CTP + 1,2-diacyl-sn-glycerol 3-phosphate ⇌ PPi + CDP-diacylglycerol | cytosol | 2.7.7.41 | gva:HMPREF0424_0805 | -
CDPdiacylglycerol:sn-glycerol-3-phosphate 3-phosphatidyltransferase | Glycerol-3-phosphate + CDP-diacylglycerol ⇌ Phosphatidylglycerophosphate + CMP + H+ | cytosol | 2.7.8.5 | gva:HMPREF0424_0840 or gva:HMPREF0424_1023 | -
CTP:sn-glycerol-3-phosphate cytidylyltransferase | CTP + Glycerol-3-phosphate ⇌ PPi + CDPglycerol | cytosol | 2.7.7.39 | - | -

Genes: gva:HMPREF0424_0802, xph:XppCFBP6546_13635, tts:Ththe16_1193, gva:HMPREF0424_1234, gva:HMPREF0424_0840, gva:HMPREF0424_1023, gva:HMPREF0424_0805

Subsystem: Glycerophospholipid metabolism